Amino acid metabolism > aspartate group amino acid biosynthesis > aspartate-derived amino acids > lysine
Chenopodium quinoa, MapMan bin assignment (MapMan store resource 546)

Identifier: 4.2.2.3
Parent bin: Amino acid metabolism > aspartate group amino acid biosynthesis > aspartate-derived amino acids
Child terms with annotated genes: Amino acid metabolism > aspartate group amino acid biosynthesis > aspartate-derived amino acids > lysine > hydroxy-tetrahydrodihydrodipicolinate synthase (2); Amino acid metabolism > aspartate group amino acid biosynthesis > aspartate-derived amino acids > lysine > hydroxy-tetrahydrodihydrodipicolinate reductase (4); Amino acid metabolism > aspartate group amino acid biosynthesis > aspartate-derived amino acids > lysine > LL-diaminopimelate aminotransferase (1); Amino acid metabolism > aspartate group amino acid biosynthesis > aspartate-derived amino acids > lysine > diaminopimelate epimerase (4); Amino acid metabolism > aspartate group amino acid biosynthesis > aspartate-derived amino acids > lysine > diaminopimelate decarboxylase (2)

Amino acid metabolism > aspartate group amino acid biosynthesis > aspartate-derived amino acids > lysine > hydroxy-tetrahydrodihydrodipicolinate synthase (2):
aur62021096-ra, aur62031442-ra

Amino acid metabolism > aspartate group amino acid biosynthesis > aspartate-derived amino acids > lysine > hydroxy-tetrahydrodihydrodipicolinate reductase (4):
- aur62016240-ra
- aur62028616-ra
- aur62032340-ra
- aur62032781-ra

Amino acid metabolism > aspartate group amino acid biosynthesis > aspartate-derived amino acids > lysine > LL-diaminopimelate aminotransferase (1):
aur62033638-ra

Amino acid metabolism > aspartate group amino acid biosynthesis > aspartate-derived amino acids > lysine > diaminopimelate epimerase (4):
aur62014235-ra aur62026834-ra aur62037218-ra aur62038459-ra

Amino acid metabolism > aspartate group amino acid biosynthesis > aspartate-derived amino acids > lysine > diaminopimelate decarboxylase (2):
aur62016767-ra, aur62011292-ra
